MapMan bin: Protein homeostasis > ubiquitin-proteasome system > 26S proteasome > 20S core particle > alpha-type components > component alpha type-3
Species: Setaria viridis
Database: MapMan bin assignment (PLAZA 5.0)
Identifier: 19.2.5.1.1.3
Parent bin: Protein homeostasis > ubiquitin-proteasome system > 26S proteasome > 20S core particle > alpha-type components

Genes assigned to this bin (1):
- LOC117852356 (proteasome subunit alpha type-4-2)
